Fatty acid beta-oxidation in Tenebrionibacter intestinalis

Class: Lipid metabolism. Proteins placed by automatic annotation (unreviewed entries).

Member: long-chain-acyl-CoA dehydrogenase (EC 1.3.8.8); medium-chain acyl-CoA dehydrogenase (EC 1.3.8.7). Genes: fadE (JJB97_04690, A0A8K0V0Z3)
  a long-chain 2,3-saturated fatty acyl-CoA + oxidized [electron-transfer flavoprotein] + H(+) = a long-chain (2E)-enoyl-CoA + reduced [electron-transfer flavoprotein] [RHEA:17721]
  a medium-chain 2,3-saturated fatty acyl-CoA + oxidized [electron-transfer flavoprotein] + H(+) = a medium-chain (2E)-enoyl-CoA + reduced [electron-transfer flavoprotein] [RHEA:14477]
Member: acetyl-CoA C-acyltransferase (EC 2.3.1.16). Genes: fadA (JJB97_06350, A0A8K0V687), fadI (JJB97_11315, A0A8K0XY03)
  an acyl-CoA + acetyl-CoA = a 3-oxoacyl-CoA + CoA [RHEA:21564]
Member: 3-hydroxyacyl-CoA dehydrogenase (EC 1.1.1.35). Genes: fadB (JJB97_06345, A0A8K0V1F3), fadJ (JJB97_11310, A0A8K0XX30)
  a (3S)-3-hydroxyacyl-CoA + NAD(+) = a 3-oxoacyl-CoA + NADH + H(+) [RHEA:22432]
